One subsystem of Minicystis-rosea (paromita98/RECONSTRUCTION-OF-GENOME-SCALE-METABOLIC-MODEL), a genome-scale metabolic model of Minicystis rosea: 16 reactions and 1 gene.

1. ATP:2'-deoxy-5-hydroxymethylcytidine-5'-diphosphate phosphotransferase, EC 2.7.4.6
   ATP + 2'-Deoxy-5-hydroxymethylcytidine-5'-diphosphate <=> ADP + 2'-Deoxy-5-hydroxymethylcytidine-5'-triphosphate  (cytosol)

2. ATP:UDP phosphotransferase, EC 2.7.4.6
   ATP + UDP <=> ADP + UTP  (cytosol)

3. ATP:GDP phosphotransferase, EC 2.7.4.6
   ATP + GDP <=> ADP + GTP  (cytosol)

4. ATP:nucleoside-diphosphate phosphotransferase, EC 2.7.4.6
   ATP + NDP <=> ADP + NTP  (cytosol)

5. ATP:GTP 3'-diphosphotransferase, EC 2.7.6.5
   ATP + GTP => 2 H+ + AMP + Guanosine 5'-triphosphate,3'-diphosphate  (cytosol)
   Genes: NZ_CP016211_1_3537675_3535576

6. Guanosine 3'-diphosphate 5'-triphosphate 5'-phosphohydrolase, EC 3.6.1.11
   H2O + Guanosine 5'-triphosphate,3'-diphosphate => H+ + Phosphate + Guanosine 3',5'-bis(diphosphate)  (cytosol)

7. guanosine-3',5'-bis(diphosphate) 3'-diphosphohydrolase, EC 3.1.7.2
   H2O + Guanosine 3',5'-bis(diphosphate) => PPi + GDP  (cytosol)
   Genes: NZ_CP016211_1_3537675_3535576

8. ATP:CDP phosphotransferase, EC 2.7.4.6
   ATP + CDP <=> ADP + CTP  (cytosol)

9. ATP:IDP phosphotransferase, EC 2.7.4.6
   ATP + IDP <=> ADP + ITP  (cytosol)

10. ATP:dADP phosphotransferase, EC 2.7.4.6
   ATP + dADP <=> ADP + dATP  (cytosol)

11. ATP:dGDP phosphotransferase, EC 2.7.4.6
   ATP + dGDP <=> ADP + dGTP  (cytosol)

12. ATP:dTDP phosphotransferase, EC 2.7.4.6
   ATP + dTDP <=> ADP + TTP  (cytosol)

13. ATP:dCDP phosphotransferase, EC 2.7.4.6
   ATP + dCDP <=> ADP + dCTP  (cytosol)

14. ATP:dUDP phosphotransferase, EC 2.7.4.6
   ATP + dUDP <=> ADP + dUTP  (cytosol)

15. ATP:dIDP phosphotransferase, EC 2.7.4.6
   ATP + dIDP <=> ADP + dITP  (cytosol)

16. GDP diphosphokinase, EC 2.7.6.5
   ATP + GDP => 2 H+ + AMP + Guanosine 3',5'-bis(diphosphate)  (cytosol)
   Genes: NZ_CP016211_1_3537675_3535576

Subsystem: ppGpp biosynthesis